Pyruvate metabolism - Ereboglobus luteus
KEGG pathway elut00620
Organism: Ereboglobus luteus (Prokaryotes > Bacteria > Verrucomicrobiota > Ereboglobus)
Derived from the reference map by orthology, which does not show that the pathway is active here.
Class: Metabolism > Carbohydrate metabolism

Pyruvate oxidation, pyruvate => acetyl-CoA (module M00307, complete in this genome):
(1) Pyruvate + Thiamin diphosphate => 2-(alpha-Hydroxyethyl)thiamine diphosphate. Pyruvate + Thiamin diphosphate <=> 2-(alpha-Hydroxyethyl)thiamine diphosphate + CO2 (R00014, EC 1.2.4.1). Catalysed by pyruvate dehydrogenase E1 component subunit alpha: pdhA (CKA38_00605); pyruvate dehydrogenase E1 component subunit beta: CKA38_00600.
(2) 2-(alpha-Hydroxyethyl)thiamine diphosphate + Enzyme N6-(lipoyl)lysine <=> [Dihydrolipoyllysine-residue acetyltransferase] S-acetyldihydrolipoyllysine + Thiamin diphosphate (R03270, EC 1.2.4.1). Catalysed by pyruvate dehydrogenase E1 component subunit alpha: pdhA; pyruvate dehydrogenase E1 component subunit beta: CKA38_00600.
(3) [Dihydrolipoyllysine-residue acetyltransferase] S-acetyldihydrolipoyllysine <=> Acetyl-CoA + Enzyme N6-(dihydrolipoyl)lysine. Reaction R02569. No gene is listed for this step.
* Alternative to steps 1-3: Pyruvate => Acetyl-CoA. Pyruvate + CoA + NAD+ <=> Acetyl-CoA + CO2 + NADH + H+ (R00209, EC 1.2.1.104). Catalysed by pyruvate dehydrogenase E1 component subunit alpha: pdhA; pyruvate dehydrogenase E1 component subunit beta: CKA38_00600; dihydrolipoyl dehydrogenase: lpdA (CKA38_00155), lpdA (CKA38_07545). Alternatively: 2 Reduced ferredoxin + Acetyl-CoA + CO2 + 2 H+ <=> 2 Oxidized ferredoxin + Pyruvate + CoA (R01196, EC 1.2.7.1). Catalysed by pyruvate-ferredoxin/flavodoxin oxidoreductase: nifJ (CKA38_09345). Alternatively: Pyruvate + CoA + Oxidized flavodoxin <=> Acetyl-CoA + CO2 + Reduced flavodoxin (R10866, EC 1.2.8.1). Catalysed by pyruvate-ferredoxin/flavodoxin oxidoreductase: nifJ.
(4) Enzyme N6-(dihydrolipoyl)lysine <=> Enzyme N6-(lipoyl)lysine. Enzyme N6-(dihydrolipoyl)lysine + NAD+ <=> Enzyme N6-(lipoyl)lysine + NADH + H+ (R07618, EC 1.8.1.4). Catalysed by dihydrolipoyl dehydrogenase: lpdA.

Phosphate acetyltransferase-acetate kinase pathway, acetyl-CoA => acetate (module M00579, complete in this genome):
(1) Acetyl-CoA <=> Acetyl phosphate. Acetyl-CoA + Orthophosphate <=> CoA + Acetyl phosphate (R00230, EC 2.3.1.8). Catalysed by phosphate acetyltransferase: CKA38_07310; putative phosphotransacetylase: CKA38_05665.
(2) Acetyl phosphate <=> Acetate. ATP + Acetate <=> ADP + Acetyl phosphate (R00315, EC 2.7.2.1). Catalysed by acetate kinase: CKA38_05680.

CAM (Crassulacean acid metabolism), light (module M00169, complete in this genome):
(1) (S)-Malate <=> Pyruvate + CO2. (S)-Malate + NADP+ <=> Pyruvate + CO2 + NADPH + H+ (R00216, EC 1.1.1.40). Catalysed by malate dehydrogenase (oxaloacetate-decarboxylating)(NADP+): CKA38_07765.
(2) Pyruvate <=> Phosphoenolpyruvate. ATP + Pyruvate + Orthophosphate <=> AMP + Phosphoenolpyruvate + Diphosphate (R00206, EC 2.7.9.1). Catalysed by pyruvate, orthophosphate dikinase: CKA38_08355.

Further reactions:
* Oxaloacetate <=> (S)-Malate. (S)-Malate + NAD+ <=> Oxaloacetate + NADH + H+ (R00342, EC 1.1.1.37). Catalysed by malate dehydrogenase: CKA38_02015.
* Phosphoenolpyruvate => Pyruvate. ATP + Pyruvate <=> ADP + Phosphoenolpyruvate (R00200, EC 2.7.1.40). Catalysed by pyruvate kinase: pyk (CKA38_09420).
* Acetyl phosphate => Acetate. Acetyl phosphate + H2O <=> Acetate + Orthophosphate (R00317, EC 3.6.1.7). Catalysed by acylphosphatase: CKA38_02310.
* Acetyl-CoA => alpha-Isopropylmalate. alpha-Isopropylmalate + CoA <=> Acetyl-CoA + 3-Methyl-2-oxobutanoic acid + H2O (R01213, EC 2.3.3.13). Catalysed by 2-isopropylmalate synthase: CKA38_01910, leuA (CKA38_10235).
* Phosphoenolpyruvate => Pyruvate. Nucleoside triphosphate + Pyruvate <=> NDP + Phosphoenolpyruvate (R02320, EC 2.7.1.40). Catalysed by pyruvate kinase: pyk.
* Oxaloacetate <=> Phosphoenolpyruvate. GTP + Oxaloacetate <=> GDP + Phosphoenolpyruvate + CO2 (R00431, EC 4.1.1.32). Catalysed by phosphoenolpyruvate carboxykinase (GTP): CKA38_07530.
* Oxaloacetate <=> Phosphoenolpyruvate. ITP + Oxaloacetate <=> IDP + Phosphoenolpyruvate + CO2 (R00726, EC 4.1.1.32). Catalysed by phosphoenolpyruvate carboxykinase (GTP): CKA38_07530.
* Oxaloacetate => Pyruvate. Oxaloacetate + 2 Sodium cation <=> Pyruvate + CO2 + 2 Sodium cation (R12212, EC 7.2.4.2). Catalysed by oxaloacetate decarboxylase (Na+ extruding) subunit alpha: CKA38_12330; carboxybiotin decarboxylase: CKA38_12025, CKA38_13890.
* (S)-Malate <=> Fumarate. (S)-Malate <=> Fumarate + H2O (R01082, EC 4.2.1.2). Catalysed by fumarate hydratase, class I: CKA38_06165; fumarate hydratase, class II: aspA (CKA38_13225).
* Acetaldehyde <=> Acetate. Acetaldehyde + NAD+ + H2O <=> Acetate + NADH + H+ (R00710, EC 1.2.1.3). Catalysed by aldehyde dehydrogenase (NAD+): CKA38_11555.
* (R)-S-Lactoylglutathione => (R)-Lactate. (R)-S-Lactoylglutathione + H2O <=> Glutathione + (R)-Lactate (R01736, EC 3.1.2.6). Catalysed by hydroxyacylglutathione hydrolase: CKA38_00125, CKA38_07555, CKA38_14985.
* (R)-S-Lactoylglutathione <=> Methylglyoxal. (R)-S-Lactoylglutathione <=> Glutathione + Methylglyoxal (R02530, EC 4.4.1.5). Catalysed by lactoylglutathione lyase: CKA38_00210.

Compounds on the reference map, across all species:
Pyruvate; Acetyl-CoA; Acetate; Oxaloacetate; Succinate; Formate; Thiamin diphosphate; Phosphoenolpyruvate; Malonyl-CoA; Acetaldehyde; Fumarate; (S)-Malate; (S)-Lactate; Acetyl phosphate; (R)-Lactate; Acetoacetyl-CoA; (S)-Lactaldehyde; Ethanol; Methylglyoxal; (R)-Lactaldehyde; (R)-2-Hydroxybutane-1,2,4-tricarboxylate; (R)-2-Ethylmalate; alpha-Isopropylmalate; Acetylenedicarboxylate; (R)-S-Lactoylglutathione; 2-Hydroxyethylenedicarboxylate; 2-(alpha-Hydroxyethyl)thiamine diphosphate; Acetyl adenylate; 2-Propylmalate; Enzyme N6-(lipoyl)lysine; Enzyme N6-(dihydrolipoyl)lysine; [Dihydrolipoyllysine-residue acetyltransferase] S-acetyldihydrolipoyllysine

Modules complete in this genome:
* Phosphate acetyltransferase-acetate kinase pathway, acetyl-CoA => acetate (M00579)
* Pyruvate oxidation, pyruvate => acetyl-CoA (M00307)
* CAM (Crassulacean acid metabolism), light (M00169)

Related pathways:
* Glycolysis / Gluconeogenesis; Citrate cycle (TCA cycle); Fatty acid biosynthesis; Alanine, aspartate and glutamate metabolism; Glycine, serine and threonine metabolism; Valine, leucine and isoleucine biosynthesis; Lysine biosynthesis; Glyoxylate and dicarboxylate metabolism; Propanoate metabolism; Butanoate metabolism; Nicotinate and nicotinamide metabolism
